Type VI secretion system in Pseudoduganella albidiflava DSM 17472

Genome GCF_004322755.1 (Betaproteobacteria); 18 of 25 orthologous groups present.

- TssA, Type VI secretion system cap component TssA/VasJ/EvfE, contains ImpA_N domain (COG3515): EYF70_RS06340 (WP_131144650.1, 340 aa), EYF70_RS10810 (WP_165497621.1, 357 aa), EYF70_RS19060 (WP_131146823.1, 336 aa)
- TssB, Type VI secretion system sheath component TssB/VipA/Hcp2 (COG3516): EYF70_RS06320 (WP_131144646.1, 166 aa), EYF70_RS10815 (WP_131145398.1, 179 aa), EYF70_RS19115 (WP_131146834.1, 169 aa)
- TssC, Type VI secretion system sheath component TssC/VipB (COG3517): EYF70_RS06325 (WP_131144647.1, 500 aa), EYF70_RS10820 (WP_131145399.1, 499 aa), EYF70_RS19110 (WP_131146833.1, 493 aa)
- TssD, Type VI secretion system tube protein TssD/Hcp (COG3157): EYF70_RS06330 (WP_131144648.1, 163 aa), EYF70_RS10825 (WP_131145400.1, 161 aa), EYF70_RS10830 (WP_131145401.1, 163 aa), EYF70_RS13205 (WP_165497656.1, 135 aa), EYF70_RS19105 (WP_131146832.1, 163 aa), EYF70_RS19890 (WP_131146964.1, 163 aa)
- TssE, Type VI secretion system baseplate component TssE (COG3518): EYF70_RS06335 (WP_131144649.1, 154 aa), EYF70_RS10840 (WP_131145403.1, 169 aa), EYF70_RS19100 (WP_131146831.1, 163 aa)
- TssF, Type VI secretion system baseplate component TssF/VasA (COG3519): EYF70_RS09975 (WP_165497609.1, 608 aa), EYF70_RS10845 (WP_131145404.1, 638 aa), EYF70_RS12490 (WP_131145699.1, 605 aa), EYF70_RS19095 (WP_131146830.1, 614 aa), EYF70_RS22295 (WP_165497764.1, 494 aa), EYF70_RS25535 (WP_131147892.1, 600 aa), EYF70_RS30465 (WP_131148730.1, 567 aa), EYF70_RS30470 (WP_131148731.1, 595 aa)
- TssG, Type VI secretion system baseplate component TssG (COG3520): EYF70_RS09970 (WP_131145256.1, 333 aa), EYF70_RS10850 (WP_131145405.1, 352 aa), EYF70_RS12495 (WP_131145700.1, 364 aa), EYF70_RS19090 (WP_131146829.1, 361 aa), EYF70_RS25530 (WP_131147891.1, 338 aa)
- TssI, Type VI secretion system spike component VgrG/TssI (COG3501): EYF70_RS00505 (WP_229420646.1, 719 aa), EYF70_RS07460 (WP_131144838.1, 939 aa), EYF70_RS09965 (WP_131145255.1, 714 aa), EYF70_RS10860 (WP_131145407.1, 746 aa), EYF70_RS12530 (WP_165497648.1, 452 aa), EYF70_RS12535 (WP_131145707.1, 481 aa), EYF70_RS13400 (WP_131145853.1, 191 aa), EYF70_RS18965 (WP_307722059.1, 517 aa), EYF70_RS18985 (WP_131146808.1, 229 aa), EYF70_RS18995 (WP_165497739.1, 86 aa), EYF70_RS19020 (WP_131146815.1, 955 aa), EYF70_RS19065 (WP_131146824.1, 1083 aa), EYF70_RS19135 (WP_131146838.1, 875 aa), EYF70_RS19160 (WP_131146842.1, 875 aa), EYF70_RS19185 (WP_131146846.1, 837 aa), EYF70_RS19205 (WP_229420931.1, 787 aa), EYF70_RS25525 (WP_229420554.1, 929 aa), EYF70_RS30070 (WP_131148659.1, 919 aa), EYF70_RS30090 (WP_131148663.1, 195 aa), EYF70_RS30475 (WP_131148732.1, 864 aa)
- TssJ, Type VI secretion system outer membrane lipoprotein TssJ/VasD/EvfM/SciN (COG3521): EYF70_RS06310 (WP_131144645.1, 196 aa), EYF70_RS10945 (WP_131145423.1, 188 aa)
- TssK, Type VI secretion system baseplate component TssK/ImpJ/VasE (COG3522): EYF70_RS10940 (WP_131145422.1, 461 aa), EYF70_RS12485 (WP_131145698.1, 455 aa), EYF70_RS19125 (WP_131146836.1, 446 aa), EYF70_RS25540 (WP_229420555.1, 425 aa)
- TssL, Type VI secretion system membrane component TssL/VasF/DotU (COG3455): EYF70_RS06305 (WP_131144644.1, 258 aa), EYF70_RS10935 (WP_131145421.1, 444 aa), EYF70_RS19130 (WP_131146837.1, 255 aa), EYF70_RS19155 (WP_174800414.1, 79 aa)
- TssM, Type VI secretion system membrane component TssM/ImcF/VasK (COG3523): EYF70_RS06290 (WP_307722126.1, 1260 aa), EYF70_RS10930 (WP_131145420.1, 1223 aa), EYF70_RS19045 (WP_131146820.1, 1261 aa)
- Fha1, Type VI secretion system component, contains N-terminal FHA domain (COG3456): EYF70_RS10900 (WP_131145415.1, 686 aa)
- PAAR, Type VI secretion system tip component, contains N-terminal Pro-Ala-Ala-Arg (PAAR) domain (COG4104): EYF70_RS02135 (WP_131143922.1, 88 aa), EYF70_RS12540 (WP_131145708.1, 92 aa), EYF70_RS19035 (WP_131146818.1, 89 aa), EYF70_RS30495 (WP_131148736.1, 85 aa)
- TagF, Type VI secretion system regulator TagF/ImpM/SciT (COG3913): EYF70_RS06295 (WP_131144642.1, 325 aa), EYF70_RS19050 (WP_131146821.1, 329 aa), EYF70_RS31595 (WP_229420811.1, 260 aa)
- TagJ, Type VI secretion system component TagJ/ImpE (COG4455): EYF70_RS10835 (WP_131145402.1, 273 aa)
- TsiV, Type VI secretion system immunity protein TsiV (COG6046): EYF70_RS10885 (WP_165497622.1, 323 aa)
- Tae4, Type VI secretion system amidase effector protein Tae4 (COG6044): EYF70_RS22380 (WP_131147368.1, 155 aa)
Not found in this genome: TssN (COG6047), TssO (COG6048), TagO (COG6040), Tai4 (COG6045), Tsi6 (COG6042), Tsi6 (COG6043), VasL (COG6041)
